MapMan bin: Photosynthesis > photophosphorylation > chlororespiration > NADH dehydrogenase-like (NDH) complex > electron donor-binding subcomplex E > component NdhS
Species: Oryza alta
Database: MapMan bin assignment (PLAZA 5.0)
Identifier: 1.1.8.1.5.1
Parent bin: Photosynthesis > photophosphorylation > chlororespiration > NADH dehydrogenase-like (NDH) complex > electron donor-binding subcomplex E

Genes assigned to this bin (7):
- GWHGAZTO004046
- GWHGAZTO016909
- GWHGAZTO041897
- GWHGAZTO042427
- GWHGAZTO043017
- GWHGAZTO090094
- GWHGAZTO098558
